A KEGG organism pathway
Organism: Ectopseudomonas hydrolytica (Prokaryotes > Bacteria > other Gammaproteobacteria > Ectopseudomonas)
Projected from a reference pathway through KEGG orthologs, so not all of it need apply to this organism.
Only part of this genome's gene assignments is listed here.

[Reaction sequence 1]
1. D-Fructose 6-phosphate <=> D-Mannose 6-phosphate. D-Mannose 6-phosphate <=> D-Fructose 6-phosphate (R00772, EC 5.3.1.8). Catalysed by mannose-1-phosphate guanylyltransferase / mannose-6-phosphate isomerase: NLY38_05185, NLY38_16720.
2. D-Mannose 6-phosphate <=> D-Mannose 1-phosphate (R01818, EC 5.4.2.8). Catalysed by phosphomannomutase / phosphoglucomutase: algC (NLY38_24135).
3. D-Mannose 1-phosphate => GDP-mannose. GTP + D-Mannose 1-phosphate <=> Diphosphate + GDP-mannose (R00885, EC 2.7.7.13). Catalysed by mannose-1-phosphate guanylyltransferase / mannose-6-phosphate isomerase: NLY38_05185, NLY38_16720.

[Further reactions]
- D-Fructose 1,6-bisphosphate => D-Fructose 6-phosphate. D-Fructose 1,6-bisphosphate + H2O <=> D-Fructose 6-phosphate + Orthophosphate (R00762, EC 3.1.3.11). Catalysed by fructose-1,6-bisphosphatase I: NLY38_02535.
- D-Fructose 1,6-bisphosphate <=> D-Glyceraldehyde 3-phosphate. D-Fructose 1,6-bisphosphate <=> Glycerone phosphate + D-Glyceraldehyde 3-phosphate (R01068, EC 4.1.2.13). Catalysed by fructose-bisphosphate aldolase, class II: fba (NLY38_02240).
- D-Glyceraldehyde 3-phosphate <=> Glycerone phosphate (R01015, EC 5.3.1.1). Catalysed by triosephosphate isomerase (TIM): tpiA (NLY38_20530).
- D-Fructose 1-phosphate <=> Glycerone phosphate + D-Glyceraldehyde (R02568, EC 4.1.2.13). Catalysed by fructose-bisphosphate aldolase, class II: fba.
- D-Fructose 1-phosphate => D-Fructose 1,6-bisphosphate. ATP + D-Fructose 1-phosphate <=> ADP + D-Fructose 1,6-bisphosphate (R13203, EC 2.7.1.56). Catalysed by 1-phosphofructokinase: pfkB (NLY38_03960).
- D-Fructose => D-Fructose 1-phosphate. Protein N(pi)-phospho-L-histidine + D-Fructose <=> Protein histidine + D-Fructose 1-phosphate (R03232, EC 2.7.1.202). Catalysed by fructose PTS system EIIBC or EIIC component: NLY38_03965.
- GDP-mannose => GDP-D-mannuronate. GDP-mannose + H2O + 2 NAD+ <=> GDP-D-mannuronate + 2 NADH + 2 H+ (R00880, EC 1.1.1.132). Catalysed by GDP-mannose 6-dehydrogenase: algD (NLY38_05240).
- GDP-D-mannuronate => (beta-D-Mannuronate)n. GDP-D-mannuronate + (beta-D-Mannuronate)n <=> (beta-D-Mannuronate)n + GDP (R08692, EC 2.4.1.33). Catalysed by mannuronan synthase: NLY38_16730.

The pathway described above: Fructose and mannose metabolism - Ectopseudomonas hydrolytica
KEGG pathway phf00051
Class: Metabolism > Carbohydrate metabolism

[Modules complete in this genome]
- GDP-Man biosynthesis, Fru-6P => GDP-Man (M01000)
